Pathway: Hypertrophic cardiomyopathy - Bos mutus (wild yak)
KEGG pathway bom05410
Organism: Bos mutus (wild yak) (Eukaryotes > Animals > Mammals > Artiodactyla)
The steps and any description are KEGG's general ones. This genome's genes are matched to them by orthology.
Class: Human Diseases > Cardiovascular disease

Hypertrophic cardiomyopathy (HCM) is a primary myocardial disorder with an autosomal dominant pattern of inheritance that is characterized by hypertrophy of the left ventricles with histological features of myocyte hypertrophy, myfibrillar disarray, and interstitial fibrosis. HCM is one of the most common inherited cardiac disorders, with a prevalence in young adults of 1 in 500. Hundreds of mutations in the genes that encode protein constituents of the sarcomere have been identified in HCM. These mutations increase the Ca2+ sensitivity of cardiac myofilaments. Increased myofilament Ca2+ sensitivity is expected to increase the ATP utilization by actomyosin at submaximal Ca2+ concentrations, which might cause an imbalance in energy supply and demand in the heart under severe stress. The inefficient use of ATP suggests that an inability to maintain normal ATP levels could be the central abnormality. This theory might be supported by the discovery of the role of a mutant PRKAG2 gene in HCM, which in active form acts as a central sensing mechanism protecting cells from depletion of ATP supplies. The increase in the myfilament Ca2+ sensitivity well account for the diastolic dysfunction of model animals as well as human patients of HCM. It has been widely proposed that left ventricular hypertrophy is not a primary manifestation but develops as compensatory response to sarcomere dysfunction.

Interactions and regulation (reference wiring, genes placed by orthology)
- LAMA1/LAMA2 binds DAG1.
- DAG1 binds DAG1.
- DAG1 binds DMD.
- DMD binds ACTG1/ACTB.
- ITGB1 group (ITGB1, ITGB3, ITGB4, ITGB5, ITGB6, ITGB7, ITGB8) binds ACTG1/ACTB.
- SSPN binds the complex of SGCD + SGCG/SGCZ + SGCB + SGCA/SGCE.
- DTNA binds the complex of SNTA1/SNTB1/SNTB2 + NOS1 + DMD.
- CAV3 binds NOS1.
- TNNC1 binds TNNI3 and TNNT2.
- TNNT2 binds TNNI3 and TPM1 group (TPM1, TPM2, TPM3, TPM4, 102268598 [TPM3], 102278432 [TPM3], 102281851 [TPM3], 102278406 [TPM4]).
- TNNI3 binds ACTC1.
- ACTC1 binds TPM1 group and MYH6/MYH7.
- MYH6/MYH7 binds MYL3 and MYL2.
- MYBPC3 binds MYH6/MYH7.

Genes
- ACE (102266786): angiotensin-converting enzyme-like [K01283; EC 3.4.15.1]
- 102273543: angiotensin-converting enzyme-like [K01283; EC 3.4.15.1]
- TNF (102277911): tumor necrosis factor isoform X1 [K03156]
- CACNA1C (102277590): voltage-dependent L-type calcium channel subunit alpha-1C isoform X1 [K04850]
- CACNA1D (102271623): voltage-dependent L-type calcium channel subunit alpha-1D isoform X5 [K04851]
- CACNA1F (102286805): voltage-dependent L-type calcium channel subunit alpha-1F isoform X1 [K04853]
- CACNA1S (102272241): voltage-dependent L-type calcium channel subunit alpha-1S [K04857]
- CACNA2D1 (102268507): voltage-dependent calcium channel subunit alpha-2/delta-1 isoform X3 [K04858]
- CACNA2D2 (102284671): voltage-dependent calcium channel subunit alpha-2/delta-2 isoform X1 [K04859]
- CACNA2D3 (102269496): voltage-dependent calcium channel subunit alpha-2/delta-3 [K04860]
- CACNA2D4 (102277012): voltage-dependent calcium channel subunit alpha-2/delta-4 [K04861]
- CACNB1 (102287719): voltage-dependent L-type calcium channel subunit beta-1 isoform X1 [K04862]
- CACNB2 (102284956): voltage-dependent L-type calcium channel subunit beta-2 isoform X1 [K04863]
- CACNB3 (102265606): LOW QUALITY PROTEIN: voltage-dependent L-type calcium channel subunit beta-3 [K04864]
- CACNB4 (102265990): voltage-dependent L-type calcium channel subunit beta-4 [K04865]
- CACNG1 (102278998): voltage-dependent calcium channel gamma-1 subunit isoform X1 [K04866]
- CACNG2 (102281578): voltage-dependent calcium channel gamma-2 subunit [K04867]
- CACNG3 (102273826): voltage-dependent calcium channel gamma-3 subunit [K04868]
- CACNG4 (106700998): voltage-dependent calcium channel gamma-4 subunit [K04869]
- CACNG5 (102276480): voltage-dependent calcium channel gamma-5 subunit isoform X1 [K04870]
- CACNG6 (138991725): voltage-dependent calcium channel gamma-6 subunit isoform X1 [K04871]
- CACNG7 (102265546): voltage-dependent calcium channel gamma-7 subunit [K04872]
- CACNG8 (102266971): voltage-dependent calcium channel gamma-8 subunit [K04873]
- RYR2 (102280999): ryanodine receptor 2 [K04962]
- IL6 (102287919): interleukin-6 [K05405]
- IGF1 (102272009): insulin-like growth factor 1 isoform X3 [K05459]
- LAMA1 (102275509): LOW QUALITY PROTEIN: laminin subunit alpha-1 [K05637]
- LAMA2 (102287620): laminin subunit alpha-2 [K05637]
- ACTG1 (102285564): actin, cytoplasmic 2 [K05692]
- ACTB (102286048): LOW QUALITY PROTEIN: actin, cytoplasmic 1 [K05692]
- ITGB1 (102273972): integrin beta-1 isoform X2 [K05719]
- SLC8A1 (102264471): sodium/calcium exchanger 1 isoform X3 [K05849]
- SLC8A3 (102268185): sodium/calcium exchanger 3 isoform X1 [K05849]
- SLC8A2 (102283501): sodium/calcium exchanger 2 [K05849]
- ATP2A1 (102278227): sarcoplasmic/endoplasmic reticulum calcium ATPase 1 [K05853; EC 7.2.2.10]
- ATP2A2 (102281077): sarcoplasmic/endoplasmic reticulum calcium ATPase 2 isoform X2 [K05853; EC 7.2.2.10]
- ATP2A3 (102287572): sarcoplasmic/endoplasmic reticulum calcium ATPase 3 isoform X1 [K05853; EC 7.2.2.10]
- TNNC1 (102270875): troponin C, slow skeletal and cardiac muscles [K05865]
- DAG1 (102277285): dystroglycan 1 [K06265]
- ITGA2B (102275560): integrin alpha-IIb isoform X1 [K06476]
- ITGA1 (102281967): integrin alpha-1 [K06480]
- ITGA2 (102281399): integrin alpha-2 isoform X2 [K06481]
- ITGA3 (102266712): integrin alpha-3 [K06482]
- ITGA4 (102277811): integrin alpha-4 [K06483]
- ITGA5 (102276200): integrin alpha-5 [K06484]
- ITGA6 (102265941): integrin alpha-6 isoform X1 [K06485]
- ITGAV (102281111): integrin alpha-V isoform X1 [K06487]
- ITGB3 (102268918): integrin beta-3 [K06493]
- ITGB4 (102288240): integrin beta-4 isoform X1 [K06525]
- ITGA7 (102282217): integrin alpha-7 isoform X1 [K06583]
- ITGA8 (102273105): integrin alpha-8 [K06584]
- ITGA9 (102287216): LOW QUALITY PROTEIN: integrin alpha-9 [K06585]
- ITGA10 (102287332): integrin alpha-10 isoform X1 [K06586]
- ITGA11 (102285426): integrin alpha-11 [K06587]
- ITGB5 (102270944): integrin beta-5 [K06588]
- ITGB6 (102285344): integrin beta-6 isoform X1 [K06589]
- ITGB7 (102285452): integrin beta-7 isoform X1 [K06590]
- ITGB8 (102283263): integrin beta-8 [K06591]
- PRKAA1 (102265959): 5'-AMP-activated protein kinase catalytic subunit alpha-1 isoform X1 [K07198; EC 2.7.11.31]
- PRKAA2 (102270414): 5'-AMP-activated protein kinase catalytic subunit alpha-2 [K07198; EC 2.7.11.31]
- PRKAB2 (102275377): 5'-AMP-activated protein kinase subunit beta-2 [K07199]
- PRKAB1 (102278235): 5'-AMP-activated protein kinase subunit beta-1 [K07199]
- PRKAG1 (102268424): 5'-AMP-activated protein kinase subunit gamma-1 [K07200]
- PRKAG3 (102276048): 5'-AMP-activated protein kinase subunit gamma-3 isoform X5 [K07200]
- PRKAG2 (102277941): 5'-AMP-activated protein kinase subunit gamma-2 isoform X1 [K07200]
- DES (102283076): desmin [K07610]
- 102268598: tropomyosin alpha-3 chain [K09290]
- 102278432: tropomyosin alpha-3 chain-like [K09290]
- 102281851: tropomyosin alpha-3 chain-like isoform X1 [K09290]
- TPM3 (102283564): tropomyosin 3 [K09290]
- AGT (102274045): angiotensinogen [K09821]
- MYL2 (102275987): myosin light chain 2 [K10351]
- DMD (102287253): dystrophin [K10366]
- TPM1 (102270744): tropomyosin 1 (alpha) [K10373]
- TPM2 (102275340): tropomyosin 2 (beta) [K10374]
- 102278406: tropomyosin alpha-4 chain-like [K10375]
- TPM4 (102288210): tropomyosin 4 [K10375]
- TNNI3 (102271644): troponin I3, cardiac type [K12044]
- TNNT2 (102278855): troponin T2, cardiac type [K12045]
- ACTC1 (102266730): actin, alpha, cardiac muscle 1 [K12314]
- SGCD (102266546): delta-sarcoglycan [K12563]
- SGCG (102273961): gamma-sarcoglycan [K12564]
- SGCA (102265672): alpha-sarcoglycan [K12565]
- SGCB (102284729): beta-sarcoglycan [K12566]
- TTN (102270908): titin [K12567; EC 2.7.11.1]
- MYBPC3 (102280788): myosin-binding protein C, cardiac-type [K12568]
- EMD (102282390): emerin [K12569]
- LMNA (102280217): LOW QUALITY PROTEIN: lamin [K12641]
- MYL3 (102264943): myosin light chain 3 [K12749]
- CAV3 (102272328): caveolin 3 [K12959]
- NOS1 (102280537): nitric oxide synthase 1 isoform X2 [K13240; EC 1.14.13.39]
- TGFB1 (102283357): transforming growth factor beta-1 proprotein isoform X2 [K13375]
- TGFB2 (102283491): transforming growth factor beta-2 proprotein isoform X1 [K13376]
- TGFB3 (102265567): transforming growth factor beta-3 proprotein [K13377]
- EDN1 (102272983): endothelin-1 [K16366]
- MYH6 (102272267): myosin-6 [K17751]
- MYH7 (102273976): myosin heavy chain 7 [K17751]
- SSPN (102268730): sarcospan [K22194]
- SNTA1 (102274295): alpha-syntrophin [K24063]
- SNTB1 (102280607): beta-syntrophin [K24064]
- SNTB2 (102280779): beta-syntrophin [K24064]
- DTNA (102276884): dystrobrevin alpha [K26998]
- SGCE (102267480): epsilon-sarcoglycan [K27061]
- SGCZ (102276899): zeta-sarcoglycan [K27062]
